Pathway: Aminobenzoate degradation - Lysinibacillus varians
KEGG pathway lgy00627
Organism: Lysinibacillus varians (Prokaryotes > Bacteria > Bacilli > Lysinibacillus)
The steps and any description are KEGG's general ones. This genome's genes are matched to them by orthology.
Class: Metabolism > Xenobiotics biodegradation and metabolism

Reactions:
- Benzoyl phosphate => Benzoate. Benzoyl phosphate + H2O <=> Benzoate + Orthophosphate (R01421, EC 3.6.1.7). Catalysed by acylphosphatase: T479_11290.
- Benzamide => Benzoate. Benzamide + H2O <=> Benzoate + Ammonia (R05590, EC 3.5.1.4). Catalysed by amidase: T479_08770.
